Alanine, aspartate and glutamate metabolism - Streptomyces lavendulae subsp. lavendulae
KEGG pathway slx00250
Organism: Streptomyces lavendulae subsp. lavendulae (Prokaryotes > Bacteria > Actinomycetota > Streptomyces)
The steps and any description are KEGG's general ones. This genome's genes are matched to them by orthology.
Class: Metabolism > Amino acid metabolism

## GABA (gamma-Aminobutyrate) shunt (module M00027, complete in this genome)
Step 1: L-Glutamate => 4-Aminobutanoate. L-Glutamate <=> 4-Aminobutanoate + CO2 (R00261, EC 4.1.1.15). Catalysed by glutamate decarboxylase: gadB (SLAV_04425).
Step 2: 4-Aminobutanoate <=> Succinate semialdehyde. 4-Aminobutanoate + 2-Oxoglutarate <=> Succinate semialdehyde + L-Glutamate (R01648, EC 2.6.1.19). Catalysed by 4-aminobutyrate aminotransferase: argD1 (SLAV_08500); 4-aminobutyrate aminotransferase / (S)-3-amino-2-methylpropionate transaminase / 5-aminovalerate transaminase: gabT (SLAV_11445).
Step 3: Succinate semialdehyde => Succinate. Succinate semialdehyde + NAD+ + H2O <=> Succinate + NADH + H+ (R00713, EC 1.2.1.16). Catalysed by succinate-semialdehyde dehydrogenase / glutarate-semialdehyde dehydrogenase: gabD2 (SLAV_15535), gabD3 (SLAV_31490). Alternatively: Succinate semialdehyde + NADP+ + H2O <=> Succinate + NADPH + H+ (R00714, EC 1.2.1.16, 1.2.1.79). Catalysed by succinate-semialdehyde dehydrogenase / glutarate-semialdehyde dehydrogenase: gabD2, gabD3.

## Further reactions
- L-Glutamate <=> Ammonia + 2-Oxoglutarate. L-Glutamate + NAD+ + H2O <=> 2-Oxoglutarate + Ammonia + NADH + H+ (R00243, EC 1.4.1.2). Catalysed by glutamate dehydrogenase: gdhB2 (SLAV_23055).
- L-Glutamate <=> Ammonia + 2-Oxoglutarate. L-Glutamate + NADP+ + H2O <=> 2-Oxoglutarate + Ammonia + NADPH + H+ (R00248, EC 1.4.1.13, 1.4.1.4). Catalysed by glutamate dehydrogenase (NADP+): gdhA (SLAV_40055); glutamate synthase (NADPH) large chain: gltB3 (SLAV_27125); glutamate synthase (NADPH) small chain: gltB2 (SLAV_03525), gltB4 (SLAV_27130).
- L-Glutamine + 2-Oxoglutarate => L-Glutamate. 2 L-Glutamate + NADP+ <=> L-Glutamine + 2-Oxoglutarate + NADPH + H+ (R00114, EC 1.4.1.13). Catalysed by glutamate synthase (NADPH) large chain: gltB3; glutamate synthase (NADPH) small chain: gltB2, gltB4.
- L-Glutamate => L-Glutamine. ATP + L-Glutamate + Ammonia <=> ADP + Orthophosphate + L-Glutamine (R00253, EC 6.3.1.2). Catalysed by glutamine synthetase: glnA1 (SLAV_26020), glnII (SLAV_26170), glnA2 (SLAV_26260), glnA3 (SLAV_29440).
- L-Glutamine => Ammonia + L-Glutamate. L-Glutamine + H2O <=> L-Glutamate + Ammonia (R00256, EC 3.5.1.2, 6.3.5.5). Catalysed by glutaminase: glsA (SLAV_16435); carbamoyl-phosphate synthase large subunit: carB (SLAV_30110); carbamoyl-phosphate synthase small subunit: carA (SLAV_30105); phosphoribosylformylglycinamidine synthase subunit PurQ / glutaminase: purQ (SLAV_18325).
- L-Glutamine => Carbamoyl phosphate. 2 ATP + L-Glutamine + HCO3- + H2O <=> 2 ADP + Orthophosphate + L-Glutamate + Carbamoyl phosphate (R00575, EC 6.3.5.5). Catalysed by carbamoyl-phosphate synthase large subunit: carB; carbamoyl-phosphate synthase small subunit: carA.
- L-Glutamine => D-Glucosamine 6-phosphate. L-Glutamine + D-Fructose 6-phosphate <=> L-Glutamate + D-Glucosamine 6-phosphate (R00768, EC 2.6.1.16). Catalysed by glutamine---fructose-6-phosphate transaminase (isomerizing): glmS1 (SLAV_15740), glmS2 (SLAV_23880).
- L-Glutamine => 5-Phosphoribosylamine. 5-Phosphoribosylamine + Diphosphate + L-Glutamate <=> L-Glutamine + 5-Phospho-alpha-D-ribose 1-diphosphate + H2O (R01072, EC 2.4.2.14). Catalysed by amidophosphoribosyltransferase: purF (SLAV_18295).
- (S)-1-Pyrroline-5-carboxylate <=> L-Glutamate. (S)-1-Pyrroline-5-carboxylate + NAD+ + 2 H2O <=> L-Glutamate + NADH + H+ (R00707, EC 1.2.1.88). Catalysed by 1-pyrroline-5-carboxylate dehydrogenase: rocA1 (SLAV_12155).
- (S)-1-Pyrroline-5-carboxylate <=> L-Glutamate. (S)-1-Pyrroline-5-carboxylate + NADP+ + 2 H2O <=> L-Glutamate + NADPH + H+ (R00708, EC 1.2.1.88). Catalysed by 1-pyrroline-5-carboxylate dehydrogenase: rocA1.
- L-Alanine <=> Pyruvate. L-Alanine + 2-Oxoglutarate <=> Pyruvate + L-Glutamate (R00258, EC 2.6.1.2). Catalysed by alanine-synthesizing transaminase: alaA (SLAV_14675).
- Pyruvate => L-Alanine. L-Alanine + NAD+ + H2O <=> Pyruvate + Ammonia + NADH + H+ (R00396, EC 1.4.1.1). Catalysed by alanine dehydrogenase: ald1 (SLAV_28580).
- L-Aspartate <=> Oxaloacetate. L-Aspartate + 2-Oxoglutarate <=> Oxaloacetate + L-Glutamate (R00355, EC 2.6.1.1). Catalysed by aspartate aminotransferase: SLAV_16055; aspartate aminotransferase: aspC2 (SLAV_08125).
- L-Aspartate => Oxaloacetate. L-Aspartate + H2O + Oxygen <=> Oxaloacetate + Ammonia + Hydrogen peroxide (R00357, EC 1.4.3.16). Catalysed by L-aspartate oxidase: nadB (SLAV_21235).
- L-Asparagine => L-Aspartate. L-Asparagine + H2O <=> L-Aspartate + Ammonia (R00485, EC 3.5.1.1). Catalysed by L-asparaginase: ansA (SLAV_10335).
- L-Aspartate => Fumarate. L-Aspartate <=> Fumarate + Ammonia (R00490, EC 4.3.1.1). Catalysed by aspartate ammonia-lyase: aspA (SLAV_34015).
- L-Aspartate <=> L-Asparagine. ATP + L-Aspartate + L-Glutamine + H2O <=> AMP + Diphosphate + L-Asparagine + L-Glutamate (R00578, EC 6.3.5.4). Catalysed by asparagine synthase (glutamine-hydrolysing): SLAV_01070, asnB (SLAV_29095).
- L-Aspartate => N6-(1,2-Dicarboxyethyl)-AMP. GTP + IMP + L-Aspartate <=> GDP + Orthophosphate + N6-(1,2-Dicarboxyethyl)-AMP (R01135, EC 6.3.4.4). Catalysed by adenylosuccinate synthase: purA (SLAV_20385).
- N6-(1,2-Dicarboxyethyl)-AMP => Fumarate. N6-(1,2-Dicarboxyethyl)-AMP <=> Fumarate + AMP (R01083, EC 4.3.2.2). Catalysed by adenylosuccinate lyase: purB (SLAV_31210).
- L-Aspartate => N-Carbamoyl-L-aspartate. Carbamoyl phosphate + L-Aspartate <=> Orthophosphate + N-Carbamoyl-L-aspartate (R01397, EC 2.1.3.2). Catalysed by aspartate carbamoyltransferase catalytic subunit: pyrB (SLAV_30090).
- L-Aspartate => N-(L-Arginino)succinate. ATP + L-Citrulline + L-Aspartate <=> AMP + Diphosphate + N-(L-Arginino)succinate (R01954, EC 6.3.4.5). Catalysed by argininosuccinate synthase: argG (SLAV_35460).
- N-(L-Arginino)succinate => Fumarate. N-(L-Arginino)succinate <=> Fumarate + L-Arginine (R01086, EC 4.3.2.1). Catalysed by argininosuccinate lyase: argH (SLAV_29610).

## Compounds on the reference map, across all species
Ammonia; Pyruvate; L-Glutamate; 2-Oxoglutarate; Oxaloacetate; L-Alanine; Succinate; L-Aspartate; L-Glutamine; Fumarate; L-Asparagine; Citrate; Carbamoyl phosphate; Succinate semialdehyde; 4-Aminobutanoate; D-Glucosamine 6-phosphate; D-Aspartate; N-Carbamoyl-L-aspartate; 2-Oxoglutaramate; N-Acetyl-L-aspartate; 2-Oxosuccinamate; 5-Phosphoribosylamine; N-(L-Arginino)succinate; N6-(1,2-Dicarboxyethyl)-AMP; (S)-1-Pyrroline-5-carboxylate; N-Acetylaspartylglutamate; beta-Citryl-L-glutamate; N-Acetylaspartylglutamylglutamate

## Modules complete in this genome
- GABA (gamma-Aminobutyrate) shunt (M00027)

## Related pathways
- Glycolysis / Gluconeogenesis; Citrate cycle (TCA cycle); Arginine biosynthesis; Purine metabolism; Pyrimidine metabolism; Glycine, serine and threonine metabolism; Monobactam biosynthesis; Lysine biosynthesis; Arginine and proline metabolism; Histidine metabolism; beta-Alanine metabolism; Cyanoamino acid metabolism; D-Amino acid metabolism; Glutathione metabolism; Amino sugar and nucleotide sugar metabolism; Pyruvate metabolism; Glyoxylate and dicarboxylate metabolism; Butanoate metabolism; C5-Branched dibasic acid metabolism; Nicotinate and nicotinamide metabolism; Pantothenate and CoA biosynthesis; Porphyrin metabolism; Nitrogen metabolism
